One subsystem of Path2Models BMID000000142256, a genome-scale metabolic model of Halovivax ruber (strain DSM 18193 / JCM 13892 / XH-70): 6 reactions and 12 genes.
The model assigns no subsystems; reactions are grouped by the KEGG pathway of their KEGG reaction, so a group may be only a fragment of its pathway. Arrows are two-way because the pipeline did not curate directions.

- H2O + citraconate(2-) ⇌ D-erythro-3-methylmalate(2-) in the intracellular. R03898 (EC 4.2.1.35), encoded by leuC or leuD. KEGG R03898.
- NADH(2-) + CO(2) + 2-oxobutanoate ⇌ D-erythro-3-methylmalate(2-) + NAD(+) in the intracellular. (2R,3S)-3-methylmalate:NAD+ oxidoreductase (EC 1.1.1.85, 1.1.1.n5), encoded by HALRU_RS12705. KEGG R00994.
- H2O + citraconate(2-) ⇌ D-citramalate(2-) in the intracellular. (R)-2-Methylmalate hydro-lyase (EC 4.2.1.35), encoded by leuC or leuD. KEGG R03896.
- H(+) + 2 pyruvate ⇌ CO(2) + 2-acetyllactate in the intracellular. pyruvate:pyruvate acetaldehydetransferase (decarboxylating) (EC 2.2.1.6, 4.1.3.18), encoded by HALRU_RS00090 or HALRU_RS04285 or HALRU_RS08090 or ilvB or ilvN or HALRU_RS14785. KEGG R00006, R00226.
- mesaconate + NH4(+) ⇌ threo-3-methyl-L-aspartate(1-) in the intracellular. L-threo-3-Methylaspartate ammonia-lyase (EC 4.3.1.2), encoded by HALRU_RS07510. KEGG R03696.
- CoA + itaconate(2-) + ATP ⇌ itaconyl-CoA(5-) + ADP + phosphate in the intracellular. Itaconate:CoA ligase (ADP-forming) (EC 6.2.1.5), encoded by sucD or sucC. KEGG R02404.

Subsystem: C5-Branched dibasic acid metabolism